Thiamine diphosphate biosynthesis in Rugamonas brunnea

Class: Cofactor biosynthesis. Proteins placed by automatic annotation (unreviewed entries).

Sub-pathway: thiamine phosphate from 4-amino-2-methyl-5-diphosphomethylpyrimidine and 4-methyl-5-(2-phosphoethyl)-thiazole
Step 1 of 1: thiamine phosphate synthase (EC 2.5.1.3). Genes: thiE (H3H37_04340, A0A7W2EPN0)
  2-[(2R,5Z)-2-carboxy-4-methylthiazol-5(2H)-ylidene]ethyl phosphate + 4-amino-2-methyl-5-(diphosphooxymethyl)pyrimidine + 2 H(+) = thiamine phosphate + CO2 + diphosphate [RHEA:47844]
  2-(2-carboxy-4-methylthiazol-5-yl)ethyl phosphate + 4-amino-2-methyl-5-(diphosphooxymethyl)pyrimidine + 2 H(+) = thiamine phosphate + CO2 + diphosphate [RHEA:47848]
  4-methyl-5-(2-phosphooxyethyl)-thiazole + 4-amino-2-methyl-5-(diphosphooxymethyl)pyrimidine + H(+) = thiamine phosphate + diphosphate [RHEA:22328]

Sub-pathway: thiamine diphosphate from thiamine phosphate
Step 1 of 1: thiamine-phosphate kinase (EC 2.7.4.16). Genes: thiL (H3H37_18345, A0A7W2EUU1)
  thiamine phosphate + ATP = thiamine diphosphate + ADP [RHEA:15913]

Not placed at a step:
Member: phosphomethylpyrimidine synthase (EC 4.1.99.17). Genes: thiC (H3H37_04320, A0A7W2EPJ0)
  5-amino-1-(5-phospho-beta-D-ribosyl)imidazole + S-adenosyl-L-methionine = 4-amino-2-methyl-5-(phosphooxymethyl)pyrimidine + CO + 5'-deoxyadenosine + formate + L-methionine + 3 H(+) [RHEA:24840]
Member: thiazole synthase (EC 2.8.1.10). Genes: thiG (H3H37_04330, A0A7W2EPW8)
  [ThiS sulfur-carrier protein]-C-terminal-Gly-aminoethanethioate + 2-iminoacetate + 1-deoxy-D-xylulose 5-phosphate = [ThiS sulfur-carrier protein]-C-terminal Gly-Gly + 2-[(2R,5Z)-2-carboxy-4-methylthiazol-5(2H)-ylidene]ethyl phosphate + 2 H2O + H(+) [RHEA:26297]
Other members. Genes: H3H37_04335 (A0A7W2EPR8), H3H37_17740 (A0A7W2EUK2)
